Fatty acid biosynthesis in Lentzea tibetensis

Class: Lipid metabolism. Proteins placed by automatic annotation (unreviewed entries).

Member: beta-ketoacyl-[acyl-carrier-protein] synthase III (EC 2.3.1.180). Genes: fabH (FKR81_30610, A0A563ELM1), fabH (FKR81_26190, A0A563ENA8)
  malonyl-[ACP] + acetyl-CoA + H(+) = 3-oxobutanoyl-[ACP] + CO2 + CoA [RHEA:12080]
Member: beta-ketoacyl-[acyl-carrier-protein] synthase I (EC 2.3.1.41); beta-ketoacyl-[acyl-carrier-protein] synthase II (EC 2.3.1.179). Genes: FKR81_26180 (A0A563EPV6)
  a fatty acyl-[ACP] + malonyl-[ACP] + H(+) = a 3-oxoacyl-[ACP] + holo-[ACP] + CO2 [RHEA:22836]
  (9Z)-hexadecenoyl-[ACP] + malonyl-[ACP] + H(+) = 3-oxo-(11Z)-octadecenoyl-[ACP] + holo-[ACP] + CO2 [RHEA:55040]
Other members. Genes: acpP (FKR81_26185, A0A563EN39), FKR81_19600 (A0A563ERV9), FKR81_18555 (A0A563ESZ6)
